A KEGG organism pathway
Organism: Pyrobaculum sp. WP30 (Prokaryotes > Archaea > Thermoproteota > Pyrobaculum)
The steps and any description are KEGG's general ones. This genome's genes are matched to them by orthology.

[Genes]
* PYWP30_00734: Transcription initiation factor IIB (TFIIB) [K03124]
* PYWP30_01644: Transcription initiation factor IIB (TFIIB) [K03124]
* PYWP30_01432: TATA binding protein of transcription factor TFIID [K03120]
* PYWP30_00037: Transcription factor E (TFE) [K03136]
* PYWP30_01856: Rad3-related DNA helicase [K10844; EC 5.6.2.3]

Name of this pathway: Basal transcription factors - Pyrobaculum sp. WP30
KEGG pathway pyw03022
Class: Genetic Information Processing > Transcription
